One subsystem of AGORA2 Propionibacterium sp HGH0353, a genome-scale metabolic model of Propionibacterium sp HGH0353, version 2.01: 3 reactions and 2 genes.
Reactions are grouped by the subsystem they have in other AGORA2 strains.

reaction | equation | compartment | EC | gene rule | PMID
Dimethylallyltranstransferase | Dimethylallyl diphosphate + Isopentenyl diphosphate → Geranyl diphosphate + Diphosphate | cytoplasm | 2.5.1.1 | unknown genes and HMPREF1485_RS09450 and unknown gene | -
Geranyltranstransferase | Geranyl diphosphate + Isopentenyl diphosphate → Farnesyl diphosphate + Diphosphate | cytoplasm | 2.5.1.10 | HMPREF1485_RS03030 or (HMPREF1485_RS09450 and unknown genes | -
Farnesyltranstransferase | Farnesyl diphosphate + Isopentenyl diphosphate → 2-trans,6-trans,10-trans-geranylgeranyl diphosphate(3-) + Diphosphate | cytoplasm | 2.5.1.29 | HMPREF1485_RS03030 or HMPREF1485_RS09450 | -

Subsystem: Cholesterol metabolism